IMP biosynthesis via de novo pathway in Massiliimalia timonensis

Class: Purine metabolism. Proteins placed by automatic annotation (unreviewed entries).

Sub-pathway: N(1)-(5-phospho-D-ribosyl)glycinamide from 5-phospho-alpha-D-ribose 1-diphosphate
Step 1 of 2: amidophosphoribosyltransferase (EC 2.4.2.14). Genes: H8702_11345 (A0A8J6P9A2), purF (H8702_00080, A0A8J6TNX7)
  5-phospho-beta-D-ribosylamine + L-glutamate + diphosphate = 5-phospho-alpha-D-ribose 1-diphosphate + L-glutamine + H2O [RHEA:14905]
Step 2 of 2: phosphoribosylamine--glycine ligase (EC 6.3.4.13). Genes: purD (H8702_11370, A0A8J6P2G8)
  5-phospho-beta-D-ribosylamine + glycine + ATP = N(1)-(5-phospho-beta-D-ribosyl)glycinamide + ADP + phosphate + H(+) [RHEA:17453]

Sub-pathway: N(2)-formyl-N(1)-(5-phospho-D-ribosyl)glycinamide from N(1)-(5-phospho-D-ribosyl)glycinamide (10-formyl THF route)
Step 1 of 1: phosphoribosylglycinamide formyltransferase 1 (EC 2.1.2.2). Genes: purN (H8702_11355, A0A8J6PFW2)
  N(1)-(5-phospho-beta-D-ribosyl)glycinamide + (6R)-10-formyltetrahydrofolate = N(2)-formyl-N(1)-(5-phospho-beta-D-ribosyl)glycinamide + (6S)-5,6,7,8-tetrahydrofolate + H(+) [RHEA:15053]

Sub-pathway: 5-amino-1-(5-phospho-D-ribosyl)imidazole from N(2)-formyl-N(1)-(5-phospho-D-ribosyl)glycinamide
Step 2 of 2: phosphoribosylformylglycinamidine cyclo-ligase (EC 6.3.3.1). Genes: purM (H8702_11350, A0A8J6P8K5)
  2-formamido-N(1)-(5-O-phospho-beta-D-ribosyl)acetamidine + ATP = 5-amino-1-(5-phospho-beta-D-ribosyl)imidazole + ADP + phosphate + H(+) [RHEA:23032]

Sub-pathway: 5-amino-1-(5-phospho-D-ribosyl)imidazole-4-carboxylate from 5-amino-1-(5-phospho-D-ribosyl)imidazole (N5-CAIR route)
Step 2 of 2: 5-(carboxyamino)imidazole ribonucleotide mutase (EC 5.4.99.18). Genes: purE (H8702_11335, A0A8J6U0M8)
  5-carboxyamino-1-(5-phospho-D-ribosyl)imidazole + H(+) = 5-amino-1-(5-phospho-D-ribosyl)imidazole-4-carboxylate [RHEA:13193]

Sub-pathway: 5-amino-1-(5-phospho-D-ribosyl)imidazole-4-carboxamide from 5-amino-1-(5-phospho-D-ribosyl)imidazole-4-carboxylate
Step 1 of 2: phosphoribosylaminoimidazolesuccinocarboxamide synthase (EC 6.3.2.6). Genes: purC (H8702_11340, A0A8J6TVT2)
  5-amino-1-(5-phospho-D-ribosyl)imidazole-4-carboxylate + L-aspartate + ATP = (2S)-2-[5-amino-1-(5-phospho-beta-D-ribosyl)imidazole-4-carboxamido]succinate + ADP + phosphate + 2 H(+) [RHEA:22628]
Step 2 of 2: adenylosuccinate lyase (EC 4.3.2.2). Genes: H8702_03290 (A0A8J6TPG0)
  N(6)-(1,2-dicarboxyethyl)-AMP = fumarate + AMP [RHEA:16853]
  (2S)-2-[5-amino-1-(5-phospho-beta-D-ribosyl)imidazole-4-carboxamido]succinate = 5-amino-1-(5-phospho-beta-D-ribosyl)imidazole-4-carboxamide + fumarate [RHEA:23920]
